Ectoine biosynthesis in Marine Group I thaumarchaeote SCGC AAA799-D11

Class: Amine and polyamine biosynthesis. Proteins placed by automatic annotation (unreviewed entries).

Sub-pathway: L-ectoine from L-aspartate 4-semialdehyde
Step 2 of 3: diaminobutyrate acetyltransferase (EC 2.3.1.178). Genes: ectA (AAA799D11_01186, A0A087RQ27)
  L-2,4-diaminobutanoate + acetyl-CoA = (2S)-4-acetamido-2-aminobutanoate + CoA + H(+) [RHEA:16901]
Step 3 of 3: ectoine synthase (EC 4.2.1.108). Genes: ectC (AAA799D11_01184, A0A087RQ25)
  (2S)-4-acetamido-2-aminobutanoate = L-ectoine + H2O [RHEA:17281]
